Organism: Bordetella bronchiseptica RB50. Proteins placed by automatic annotation (unreviewed entries).

Member: tRNA-guanosine(34) preQ1 transglycosylase (EC 2.4.2.29). Genes: tgt (BB1362, A0A0H3LJJ6)
  7-aminomethyl-7-carbaguanine + guanosine(34) in tRNA = 7-aminomethyl-7-carbaguanosine(34) in tRNA + guanine [RHEA:24104]
Member: epoxyqueuosine reductase (EC 1.17.99.6). Genes: queH (BB3234, A0A0H3LQM0)
  epoxyqueuosine(34) in tRNA + AH2 = queuosine(34) in tRNA + A + H2O [RHEA:32159]

Pathway: tRNA-queuosine biosynthesis (trna modification) in Bordetella bronchiseptica RB50.
